A KEGG organism pathway
Organism: Pantoea piersonii (Prokaryotes > Bacteria > Enterobacteria > Pantoea)
Genes are placed on KEGG's reference pathway by orthology. The organism may not use every step.

[Reaction sequence 1]
1) 5-Phospho-alpha-D-ribose 1-diphosphate + L-Glutamine => 5-Phosphoribosylamine. 5-Phosphoribosylamine + Diphosphate + L-Glutamate <=> L-Glutamine + 5-Phospho-alpha-D-ribose 1-diphosphate + H2O (R01072, EC 2.4.2.14). Catalysed by amidophosphoribosyltransferase: purF (N5580_05365).
2) 5-Phosphoribosylamine => 5'-Phosphoribosylglycinamide. ATP + 5-Phosphoribosylamine + Glycine <=> ADP + Orthophosphate + 5'-Phosphoribosylglycinamide (R04144, EC 6.3.4.13). Catalysed by phosphoribosylamine---glycine ligase: purD (N5580_16995).
3) 5'-Phosphoribosylglycinamide => 5'-Phosphoribosyl-N-formylglycinamide. 10-Formyltetrahydrofolate + 5'-Phosphoribosylglycinamide <=> Tetrahydrofolate + 5'-Phosphoribosyl-N-formylglycinamide (R04325, EC 2.1.2.2). Catalysed by phosphoribosylglycinamide formyltransferase 1: purN (N5580_04535). Alternatively: Formate + ATP + 5'-Phosphoribosylglycinamide <=> ADP + Orthophosphate + 5'-Phosphoribosyl-N-formylglycinamide (R06974, EC 6.3.1.21). Catalysed by phosphoribosylglycinamide formyltransferase 2: purT (N5580_07415).
4) 5'-Phosphoribosyl-N-formylglycinamide => 2-(Formamido)-N1-(5'-phosphoribosyl)acetamidine. ATP + 5'-Phosphoribosyl-N-formylglycinamide + L-Glutamine + H2O <=> ADP + Orthophosphate + 2-(Formamido)-N1-(5'-phosphoribosyl)acetamidine + L-Glutamate (R04463, EC 6.3.5.3). Catalysed by phosphoribosylformylglycinamidine synthase: purL (N5580_04290).
5) 2-(Formamido)-N1-(5'-phosphoribosyl)acetamidine => Aminoimidazole ribotide. ATP + 2-(Formamido)-N1-(5'-phosphoribosyl)acetamidine <=> ADP + Orthophosphate + Aminoimidazole ribotide (R04208, EC 6.3.3.1). Catalysed by phosphoribosylformylglycinamidine cyclo-ligase: purM (N5580_04540).
6) Aminoimidazole ribotide => 5-Carboxyamino-1-(5-phospho-D-ribosyl)imidazole. ATP + Aminoimidazole ribotide + HCO3- <=> ADP + Orthophosphate + 5-Carboxyamino-1-(5-phospho-D-ribosyl)imidazole (R07404, EC 6.3.4.18). Catalysed by 5-(carboxyamino)imidazole ribonucleotide synthase: purK (N5580_13390).
7) 5-Carboxyamino-1-(5-phospho-D-ribosyl)imidazole <=> 1-(5-Phospho-D-ribosyl)-5-amino-4-imidazolecarboxylate (R07405, EC 5.4.99.18). Catalysed by 5-(carboxyamino)imidazole ribonucleotide mutase: purE (N5580_13385).
8) 1-(5-Phospho-D-ribosyl)-5-amino-4-imidazolecarboxylate <=> 1-(5'-Phosphoribosyl)-5-amino-4-(N-succinocarboxamide)-imidazole. ATP + 1-(5-Phospho-D-ribosyl)-5-amino-4-imidazolecarboxylate + L-Aspartate <=> ADP + Orthophosphate + 1-(5'-Phosphoribosyl)-5-amino-4-(N-succinocarboxamide)-imidazole (R04591, EC 6.3.2.6). Catalysed by phosphoribosylaminoimidazole-succinocarboxamide synthase: N5580_04635.
9) 1-(5'-Phosphoribosyl)-5-amino-4-(N-succinocarboxamide)-imidazole <=> 1-(5'-Phosphoribosyl)-5-amino-4-imidazolecarboxamide. 1-(5'-Phosphoribosyl)-5-amino-4-(N-succinocarboxamide)-imidazole <=> Fumarate + 1-(5'-Phosphoribosyl)-5-amino-4-imidazolecarboxamide (R04559, EC 4.3.2.2). Catalysed by adenylosuccinate lyase: purB (N5580_10635).
10) 1-(5'-Phosphoribosyl)-5-amino-4-imidazolecarboxamide => 1-(5'-Phosphoribosyl)-5-formamido-4-imidazolecarboxamide. 10-Formyltetrahydrofolate + 1-(5'-Phosphoribosyl)-5-amino-4-imidazolecarboxamide <=> Tetrahydrofolate + 1-(5'-Phosphoribosyl)-5-formamido-4-imidazolecarboxamide (R04560, EC 2.1.2.3). Catalysed by phosphoribosylaminoimidazolecarboxamide formyltransferase / IMP cyclohydrolase: purH (N5580_16990).
11) 1-(5'-Phosphoribosyl)-5-formamido-4-imidazolecarboxamide <=> IMP. IMP + H2O <=> 1-(5'-Phosphoribosyl)-5-formamido-4-imidazolecarboxamide (R01127, EC 3.5.4.10). Catalysed by phosphoribosylaminoimidazolecarboxamide formyltransferase / IMP cyclohydrolase: purH.

[Reaction sequence 2 (genes listed for only part of it)]
1) AMP => IMP. Reaction R00181. No gene is listed for this step.
2) IMP => Inosine. IMP + H2O <=> Inosine + Orthophosphate (R01126, EC 3.1.3.5, 3.1.3.-). Catalysed by 5'-nucleotidase: N5580_12605; 5'/3'-nucleotidase: surE (N5580_03665); 5'-nucleotidase / UDP-sugar diphosphatase: ushA (N5580_13460); GMP/IMP 5'-nucleotidase: yrfG (N5580_01190).
3) From the substrate of step 1: AMP => Adenosine. AMP + H2O <=> Adenosine + Orthophosphate (R00183, EC 3.1.3.5). Catalysed by 5'-nucleotidase: N5580_12605; 5'/3'-nucleotidase: surE; 5'-nucleotidase / UDP-sugar diphosphatase: ushA.
4) Adenosine => Inosine. Adenosine + H2O <=> Inosine + Ammonia (R01560, EC 3.5.4.4). Catalysed by adenosine deaminase: add (N5580_09480); purine-nucleoside/S-methyl-5'-thioadenosine phosphorylase / adenosine deaminase: yfiH (N5580_03865).
5) Inosine <=> Hypoxanthine. Inosine + Orthophosphate <=> Hypoxanthine + alpha-D-Ribose 1-phosphate (R01863, EC 2.4.2.1). Catalysed by purine-nucleoside phosphorylase: deoD (N5580_02905); purine-nucleoside/S-methyl-5'-thioadenosine phosphorylase / adenosine deaminase: yfiH; purine/pyrimidine-nucleoside phosphorylase: ppnP (N5580_13925).
6) Hypoxanthine => Xanthine. Hypoxanthine + NAD+ + H2O <=> Xanthine + NADH + H+ (R01768, EC 1.17.1.4). Catalysed by xanthine dehydrogenase YagR molybdenum-binding subunit: N5580_21360; xanthine dehydrogenase YagS FAD-binding subunit: N5580_21355; xanthine dehydrogenase YagT iron-sulfur-binding subunit: N5580_21350.
7) Xanthine => Urate. Xanthine + NAD+ + H2O <=> Urate + NADH + H+ (R02103, EC 1.17.1.4). Catalysed by xanthine dehydrogenase YagR molybdenum-binding subunit: N5580_21360; xanthine dehydrogenase YagS FAD-binding subunit: N5580_21355; xanthine dehydrogenase YagT iron-sulfur-binding subunit: N5580_21350.

[Reaction sequence 3]
1) IMP => Xanthosine 5'-phosphate. IMP + NAD+ + H2O <=> Xanthosine 5'-phosphate + NADH + H+ (R01130, EC 1.1.1.205). Catalysed by IMP dehydrogenase: guaB (N5580_04465).
2) Xanthosine 5'-phosphate => GMP. ATP + Xanthosine 5'-phosphate + Ammonia <=> AMP + Diphosphate + GMP (R01230, EC 6.3.5.2). Catalysed by GMP synthase (glutamine-hydrolysing): guaA (N5580_04470), N5580_10280. Alternatively: ATP + Xanthosine 5'-phosphate + L-Glutamine + H2O <=> AMP + Diphosphate + GMP + L-Glutamate (R01231, EC 6.3.5.2). Catalysed by GMP synthase (glutamine-hydrolysing): guaA, N5580_10280.
3) GMP <=> GDP. ATP + GMP <=> ADP + GDP (R00332, EC 2.7.4.8). Catalysed by guanylate kinase: gmk (N5580_18025).
4) GDP <=> GTP. ATP + GDP <=> ADP + GTP (R00330, EC 2.7.4.6). Catalysed by nucleoside-diphosphate kinase: ndk (N5580_04395).

[Reaction sequence 4]
1) IMP => N6-(1,2-Dicarboxyethyl)-AMP. GTP + IMP + L-Aspartate <=> GDP + Orthophosphate + N6-(1,2-Dicarboxyethyl)-AMP (R01135, EC 6.3.4.4). Catalysed by adenylosuccinate synthase: N5580_01965.
2) N6-(1,2-Dicarboxyethyl)-AMP => AMP. N6-(1,2-Dicarboxyethyl)-AMP <=> Fumarate + AMP (R01083, EC 4.3.2.2). Catalysed by adenylosuccinate lyase: purB.
3) AMP <=> ADP. ATP + AMP <=> 2 ADP (R00127, EC 2.7.4.3). Catalysed by adenylate kinase: adk (N5580_13480).
4) ADP <=> ATP. ATP + NDP <=> ADP + Nucleoside triphosphate (R00331, EC 2.7.4.6). Catalysed by nucleoside-diphosphate kinase: ndk.

[Reaction sequence 5]
1) ADP => dADP. dADP + Thioredoxin disulfide + H2O <=> Thioredoxin + ADP (R02017, EC 1.17.4.1). Catalysed by ribonucleoside-diphosphate reductase alpha chain: nrdE (N5580_03965), nrdA (N5580_05550); ribonucleoside-diphosphate reductase beta chain: nrdF (N5580_03960), nrdB (N5580_05545).
2) dADP <=> dATP. ATP + dADP <=> ADP + dATP (R01137, EC 2.7.4.6). Catalysed by nucleoside-diphosphate kinase: ndk.
3) New starting compound: GDP => dGDP. dGDP + Thioredoxin disulfide + H2O <=> GDP + Thioredoxin (R02019, EC 1.17.4.1). Catalysed by ribonucleoside-diphosphate reductase alpha chain: nrdE, nrdA; ribonucleoside-diphosphate reductase beta chain: nrdF, nrdB.
4) dGDP <=> dGTP. ATP + dGDP <=> ADP + dGTP (R01857, EC 2.7.4.6). Catalysed by nucleoside-diphosphate kinase: ndk.
5) New starting compound: CDP => dCDP. dCDP + Thioredoxin disulfide + H2O <=> Thioredoxin + CDP (R02024, EC 1.17.4.1). Catalysed by ribonucleoside-diphosphate reductase alpha chain: nrdE, nrdA; ribonucleoside-diphosphate reductase beta chain: nrdF, nrdB.
6) dCDP => dCTP. ATP + dCDP <=> ADP + dCTP (R02326, EC 2.7.4.6). Catalysed by nucleoside-diphosphate kinase: ndk.
7) New starting compound: UDP => dUDP. dUDP + Thioredoxin disulfide + H2O <=> Thioredoxin + UDP (R02018, EC 1.17.4.1). Catalysed by ribonucleoside-diphosphate reductase alpha chain: nrdE, nrdA; ribonucleoside-diphosphate reductase beta chain: nrdF, nrdB.
8) dUDP => dUTP. ATP + dUDP <=> ADP + dUTP (R02331, EC 2.7.4.6). Catalysed by nucleoside-diphosphate kinase: ndk.

[Reaction sequence 6]
1) GMP => Guanosine. GMP + H2O <=> Guanosine + Orthophosphate (R01227, EC 3.1.3.5, 3.1.3.-). Catalysed by 5'-nucleotidase: N5580_12605; 5'/3'-nucleotidase: surE; 5'-nucleotidase / UDP-sugar diphosphatase: ushA; GMP/IMP 5'-nucleotidase: yrfG.
2) Guanosine <=> Guanine. Guanosine + Orthophosphate <=> Guanine + alpha-D-Ribose 1-phosphate (R02147, EC 2.4.2.1). Catalysed by purine-nucleoside phosphorylase: deoD; purine-nucleoside/S-methyl-5'-thioadenosine phosphorylase / adenosine deaminase: yfiH; purine/pyrimidine-nucleoside phosphorylase: ppnP.
3) Guanine => Xanthine. Guanine + H2O <=> Xanthine + Ammonia (R01676, EC 3.5.4.3). Catalysed by guanine deaminase: guaD (N5580_09070).
4) Xanthine => Urate. Reaction R02103 (N5580_21360, N5580_21355, N5580_21350), as in step 7 of reaction sequence 2.

[Reaction sequence 7 (genes listed for only part of it)]
1) Xanthine => Urate. Reaction R02103 (N5580_21360, N5580_21355, N5580_21350), as in step 7 of reaction sequence 2.
2) Urate => 5-Hydroxyisourate. Urate + NADH + H+ + Oxygen <=> 5-Hydroxyisourate + NAD+ + H2O (R09514, EC 1.14.13.113). Catalysed by FAD-dependent urate hydroxylase: hpxO (N5580_09080).
3) 5-Hydroxyisourate => 5-Hydroxy-2-oxo-4-ureido-2,5-dihydro-1H-imidazole-5-carboxylate. 5-Hydroxyisourate + H2O <=> 5-Hydroxy-2-oxo-4-ureido-2,5-dihydro-1H-imidazole-5-carboxylate (R06601, EC 3.5.2.17). Catalysed by 5-hydroxyisourate hydrolase: uraH (N5580_10555), uraH (N5580_14510).
4) 5-Hydroxy-2-oxo-4-ureido-2,5-dihydro-1H-imidazole-5-carboxylate => (S)-Allantoin. 5-Hydroxy-2-oxo-4-ureido-2,5-dihydro-1H-imidazole-5-carboxylate <=> (S)-Allantoin + CO2 (R06604, EC 4.1.1.97). Catalysed by 2-oxo-4-hydroxy-4-carboxy-5-ureidoimidazoline decarboxylase: uraD (N5580_14515).
5) (S)-Allantoin <=> Allantoate. (S)-Allantoin + H2O <=> Allantoate (R02425, EC 3.5.2.5). Catalysed by allantoinase: puuE (N5580_14585).
6) Allantoate <=> Urea. Reaction R02422. No gene is listed for this step.

[Further reactions]
- D-Ribose 5-phosphate => 5-Phospho-alpha-D-ribose 1-diphosphate. ATP + D-Ribose 5-phosphate <=> AMP + 5-Phospho-alpha-D-ribose 1-diphosphate (R01049, EC 2.7.6.1). Catalysed by ribose-phosphate pyrophosphokinase: prs (N5580_10210).
- 1-(5'-Phosphoribosyl)-5-amino-4-imidazolecarboxamide <=> 5-Amino-4-imidazolecarboxyamide. 1-(5'-Phosphoribosyl)-5-amino-4-imidazolecarboxamide + Diphosphate <=> 5-Amino-4-imidazolecarboxyamide + 5-Phospho-alpha-D-ribose 1-diphosphate (R04378, EC 2.4.2.7). Catalysed by adenine phosphoribosyltransferase: apt (N5580_13515).
- AMP => Adenine. AMP + H2O <=> Adenine + D-Ribose 5-phosphate (R00182, EC 3.2.2.4). Catalysed by AMP nucleosidase: N5580_06745; pyrimidine/purine-5'-nucleotide nucleosidase: ppnN (N5580_14285).
- Hypoxanthine => IMP. IMP + Diphosphate <=> Hypoxanthine + 5-Phospho-alpha-D-ribose 1-diphosphate (R01132, EC 2.4.2.8). Catalysed by hypoxanthine phosphoribosyltransferase: hpt (N5580_14980).
- Adenine <=> Deoxyadenosine. Deoxyadenosine + Orthophosphate <=> Adenine + 2-Deoxy-D-ribose 1-phosphate (R02557, EC 2.4.2.1). Catalysed by purine-nucleoside phosphorylase: deoD.
- dAMP <=> dADP. ATP + dAMP <=> ADP + dADP (R01547, EC 2.7.4.3). Catalysed by adenylate kinase: adk.
- dAMP <=> Deoxyadenosine. dAMP + H2O <=> Deoxyadenosine + Orthophosphate (R02088, EC 3.1.3.5, 3.1.3.89). Catalysed by 5'-nucleotidase: N5580_12605; 5'/3'-nucleotidase: surE; 5'-deoxynucleotidase: yfbR (N5580_05440); 5'-nucleotidase / UDP-sugar diphosphatase: ushA.
- Deoxyadenosine => Deoxyinosine. Deoxyadenosine + H2O <=> Deoxyinosine + Ammonia (R02556, EC 3.5.4.4). Catalysed by adenosine deaminase: add.
- Deoxyinosine <=> Hypoxanthine. Deoxyinosine + Orthophosphate <=> Hypoxanthine + 2-Deoxy-D-ribose 1-phosphate (R02748, EC 2.4.2.1). Catalysed by purine-nucleoside phosphorylase: deoD.
- AMP <=> Adenine. AMP + Diphosphate <=> Adenine + 5-Phospho-alpha-D-ribose 1-diphosphate (R00190, EC 2.4.2.7). Catalysed by adenine phosphoribosyltransferase: apt.
- Inosine <=> IMP. ATP + Inosine <=> ADP + IMP (R01131, EC 2.7.1.73). Catalysed by inosine kinase: N5580_13470.
- Adenosine <=> Adenine. Adenosine + Orthophosphate <=> Adenine + alpha-D-Ribose 1-phosphate (R01561, EC 2.4.2.1). Catalysed by purine-nucleoside phosphorylase: deoD; purine-nucleoside/S-methyl-5'-thioadenosine phosphorylase / adenosine deaminase: yfiH; purine/pyrimidine-nucleoside phosphorylase: ppnP.
- Xanthine => Xanthosine 5'-phosphate. Xanthosine 5'-phosphate + Diphosphate <=> Xanthine + 5-Phospho-alpha-D-ribose 1-diphosphate (R02142, EC 2.4.2.22, 2.4.2.8). Catalysed by hypoxanthine phosphoribosyltransferase: hpt; xanthine phosphoribosyltransferase: gpt (N5580_14200).
- Xanthosine 5'-phosphate => Xanthosine. Xanthosine 5'-phosphate + H2O <=> Xanthosine + Orthophosphate (R02719, EC 3.1.3.5). Catalysed by 5'-nucleotidase: N5580_12605; 5'/3'-nucleotidase: surE; 5'-nucleotidase / UDP-sugar diphosphatase: ushA.
- Xanthosine <=> Xanthine. Xanthosine + Orthophosphate <=> Xanthine + alpha-D-Ribose 1-phosphate (R02297, EC 2.4.2.1). Catalysed by purine-nucleoside phosphorylase: deoD; purine/pyrimidine-nucleoside phosphorylase: ppnP.
- (S)-Allantoin <=> (R)(-)-Allantoin (R03925, EC 5.1.99.3). Catalysed by allantoin racemase: hpxA (N5580_14590).
- Allantoate => (S)-Ureidoglycine. Allantoate + H2O <=> (S)-Ureidoglycine + Ammonia + CO2 (R02423, EC 3.5.3.9). Catalysed by allantoate deiminase: hpxK (N5580_14520).
- Oxalureate => Oxamate + Carbamoyl phosphate. Carbamoyl phosphate + Oxamate <=> Orthophosphate + Oxalureate (R02937, EC 2.1.3.5). Catalysed by oxamate carbamoyltransferase: N5580_14565.
- Oxamate => Oxalate + Ammonia. Oxamate + H2O <=> Oxalate + Ammonia (R11617, EC 3.5.1.126). Catalysed by oxamate amidohydrolase: N5580_14555.
- (S)-Ureidoglycine => Glycine + Oxalureate. (S)-Ureidoglycine + Glyoxylate <=> Glycine + Oxalureate (R10908, EC 2.6.1.112). Catalysed by (S)-ureidoglycine---glyoxylate transaminase: N5580_14525.
- P1,P4-Bis(5'-adenosyl)tetraphosphate => ADP. P1,P4-Bis(5'-adenosyl)tetraphosphate + H2O <=> 2 ADP (R00125, EC 3.6.1.41). Catalysed by bis(5'-nucleosyl)-tetraphosphatase (symmetrical): apaH (N5580_15385).
- ATP => AMP. ATP + H2O <=> AMP + Diphosphate (R00087, EC 3.6.1.9). Catalysed by nucleoside triphosphate diphosphatase: mazG (N5580_03570).
- ATP => 3',5'-Cyclic AMP. ATP <=> 3',5'-Cyclic AMP + Diphosphate (R00089, EC 4.6.1.1). Catalysed by adenylate cyclase, class 1: N5580_17380.
- 3',5'-Cyclic AMP => AMP. 3',5'-Cyclic AMP + H2O <=> AMP (R00191, EC 3.1.4.53). Catalysed by 3',5'-cyclic-AMP phosphodiesterase: cpdA (N5580_02645), N5580_04605.
- ATP => dATP. ATP + Formate <=> dATP + CO2 + H2O (R11634, EC 1.1.98.6). Catalysed by ribonucleoside-triphosphate reductase (formate): nrdD (N5580_15980).
- GMP => IMP. IMP + Ammonia + NADP+ <=> GMP + NADPH + H+ (R01134, EC 1.7.1.7). Catalysed by GMP reductase: N5580_15155.
- GMP <=> Guanosine. ATP + Guanosine <=> ADP + GMP (R01228, EC 2.7.1.73). Catalysed by inosine kinase: N5580_13470.
- Guanine => GMP. GMP + Diphosphate <=> Guanine + 5-Phospho-alpha-D-ribose 1-diphosphate (R01229, EC 2.4.2.22, 2.4.2.8). Catalysed by hypoxanthine phosphoribosyltransferase: hpt; xanthine phosphoribosyltransferase: gpt.
- dGTP => dGMP. dGTP + H2O <=> dGMP + Diphosphate (R01855, EC 3.6.1.-). Catalysed by XTP/dITP diphosphohydrolase: N5580_03185, N5580_19235.
- dGMP <=> Deoxyguanosine. dGMP + H2O <=> Deoxyguanosine + Orthophosphate (R01968, EC 3.1.3.5, 3.1.3.89). Catalysed by 5'-nucleotidase: N5580_12605; 5'/3'-nucleotidase: surE; 5'-deoxynucleotidase: yfbR; 5'-nucleotidase / UDP-sugar diphosphatase: ushA.
- dGMP <=> dGDP. ATP + dGMP <=> ADP + dGDP (R02090, EC 2.7.4.8). Catalysed by guanylate kinase: gmk.
- N6-Succino-2-amino-2'-deoxyadenylate => dZMP. N6-Succino-2-amino-2'-deoxyadenylate <=> dZMP + Fumarate (R12851, EC 4.3.2.2). Catalysed by adenylosuccinate lyase: purB.
- dZMP => dZDP. dZMP + ATP <=> dZDP + ADP (R12852, EC 2.7.4.8). Catalysed by guanylate kinase: gmk.
- dZDP => dZTP. dZDP + ATP <=> dZTP + ADP (R12853, EC 2.7.4.6). Catalysed by nucleoside-diphosphate kinase: ndk.
- Deoxyguanosine <=> Guanine. Deoxyguanosine + Orthophosphate <=> Guanine + 2-Deoxy-D-ribose 1-phosphate (R01969, EC 2.4.2.1). Catalysed by purine-nucleoside phosphorylase: deoD.
- dGTP => Deoxyguanosine. dGTP + H2O <=> Deoxyguanosine + Triphosphate (R01856, EC 3.1.5.1). Catalysed by dGTPase: dgt (N5580_14865).
- GTP => GMP. GTP + H2O <=> GMP + Diphosphate (R00426, EC 3.6.1.9). Catalysed by nucleoside triphosphate diphosphatase: mazG.
- GTP => Guanosine 3'-diphosphate 5'-triphosphate. ATP + GTP <=> AMP + Guanosine 3'-diphosphate 5'-triphosphate (R00429, EC 2.7.6.5). Catalysed by GTP pyrophosphokinase: relA (N5580_03565); GTP diphosphokinase / guanosine-3',5'-bis(diphosphate) 3'-diphosphatase: spoT (N5580_18035).
- Guanosine 3'-diphosphate 5'-triphosphate <=> Guanosine 3',5'-bis(diphosphate). Guanosine 3'-diphosphate 5'-triphosphate + H2O <=> Guanosine 3',5'-bis(diphosphate) + Orthophosphate (R03409, EC 3.6.1.11, 3.6.1.40). Catalysed by exopolyphosphatase / guanosine-5'-triphosphate,3'-diphosphate pyrophosphatase: ppx (N5580_04510), gppA (N5580_17505).
- Guanosine 3',5'-bis(diphosphate) <=> GDP. Guanosine 3',5'-bis(diphosphate) + H2O <=> GDP + Diphosphate (R00336, EC 3.1.7.2). Catalysed by GTP diphosphokinase / guanosine-3',5'-bis(diphosphate) 3'-diphosphatase: spoT.
- GTP => 3',5'-Cyclic GMP. GTP <=> 3',5'-Cyclic GMP + Diphosphate (R00434, EC 4.6.1.1). Catalysed by adenylate cyclase, class 1: N5580_17380.
- GTP => dGTP. GTP + Formate <=> dGTP + CO2 + H2O (R11633, EC 1.1.98.6). Catalysed by ribonucleoside-triphosphate reductase (formate): nrdD.
- ITP => IDP. ITP + H2O <=> IDP + Orthophosphate (R00719, EC 3.6.1.73). Catalysed by inosine/xanthosine triphosphatase: yjjX (N5580_15540).
- IDP <=> ITP. ATP + IDP <=> ADP + ITP (R00722, EC 2.7.4.6). Catalysed by nucleoside-diphosphate kinase: ndk.
- ITP => IMP. ITP + H2O <=> IMP + Diphosphate (R00720, EC 3.6.1.66). Catalysed by XTP/dITP diphosphohydrolase: N5580_03185, N5580_19235; nucleoside triphosphate diphosphatase: mazG.
- ADP-ribose => D-Ribose 5-phosphate. ADP-ribose + H2O <=> AMP + D-Ribose 5-phosphate (R01054, EC 3.6.1.13, 3.6.1.-). Catalysed by ADP-ribose diphosphatase: nudF (N5580_02635), N5580_09095; ADP compounds hydrolase: nudE (N5580_01200).
- alpha-D-Ribose 1-phosphate <=> D-Ribose 5-phosphate (R01057, EC 5.4.2.2, 5.4.2.7). Catalysed by phosphoglucomutase: pgm (N5580_12545); phosphopentomutase: deoB (N5580_02900).
- XTP => Xanthosine 5'-phosphate. XTP + H2O <=> Xanthosine 5'-phosphate + Diphosphate (R02720, EC 3.6.1.66). Catalysed by XTP/dITP diphosphohydrolase: N5580_03185, N5580_19235.
- dIDP <=> dITP. ATP + dIDP <=> ADP + dITP (R03530, EC 2.7.4.6). Catalysed by nucleoside-diphosphate kinase: ndk.
- dITP => 2'-Deoxyinosine 5'-phosphate. dITP + H2O <=> 2'-Deoxyinosine 5'-phosphate + Diphosphate (R03531, EC 3.6.1.66). Catalysed by XTP/dITP diphosphohydrolase: N5580_03185, N5580_19235.
- 3'-AMP => Adenosine. 3'-AMP + H2O <=> Adenosine + Orthophosphate (R01562, EC 3.1.3.6). Catalysed by 5'/3'-nucleotidase: surE.
- Guanosine 3'-phosphate => Guanosine. Guanosine 3'-phosphate + H2O <=> Guanosine + Orthophosphate (R02148, EC 3.1.3.6). Catalysed by 5'/3'-nucleotidase: surE.
- Sulfate => Adenylyl sulfate. ATP + Sulfate <=> Diphosphate + Adenylyl sulfate (R00529, EC 2.7.7.4). Catalysed by sulfate adenylyltransferase subunit 1: cysN (N5580_03630); sulfate adenylyltransferase subunit 2: cysD (N5580_03625).
- Adenylyl sulfate => 3'-Phosphoadenylyl sulfate. ATP + Adenylyl sulfate <=> ADP + 3'-Phosphoadenylyl sulfate (R00509, EC 2.7.1.25). Catalysed by adenylylsulfate kinase: cysC (N5580_03635).

[Other genes on the map]
- purB (N5580_20330): adenylosuccinate lyase

The pathway described above: Purine metabolism - Pantoea piersonii
KEGG pathway kpie00230
Class: Metabolism > Nucleotide metabolism

[Modules complete in this genome]
- De novo purine biosynthesis, PRPP + glutamine => IMP (M00048)
- Adenine ribonucleotide biosynthesis, IMP => ADP,ATP (M00049)
- Guanine ribonucleotide biosynthesis, IMP => GDP,GTP (M00050)
- Deoxyribonucleotide biosynthesis, ADP/GDP/CDP/UDP => dATP/dGTP/dCTP/dUTP (M00053)
- PRPP biosynthesis, ribose-5P => PRPP (M00005)
- Guanine ribonucleotide degradation, GMP => Urate (M00959)
- Adenine ribonucleotide degradation, AMP => Urate (M00958)
